Organism: Natronincola ferrireducens. Proteins placed by automatic annotation (unreviewed entries).

Member: cysteine desulfurase (EC 2.8.1.7). Genes: iscS (SAMN05660472_01528, A0A1G9CQD4)
  (sulfur carrier)-H + L-cysteine = (sulfur carrier)-SH + L-alanine [RHEA:43892]

Pathway: iron-sulfur cluster biosynthesis (cofactor biosynthesis) in Natronincola ferrireducens.
